A KEGG organism pathway
Organism: Rhizobium binae (Prokaryotes > Bacteria > Alphaproteobacteria > Rhizobium)
Derived from the reference map by orthology, which does not show that the pathway is active here.

[Reactions]
1-Hydroxymethylnaphthalene => 1-Naphthaldehyde. 1-Hydroxymethylnaphthalene + NAD+ <=> 1-Naphthaldehyde + NADH + H+ (R06917, EC 1.1.1.1). Catalysed by alcohol dehydrogenase: J2J99_06315; S-(hydroxymethyl)glutathione dehydrogenase / alcohol dehydrogenase: J2J99_23690; alcohol dehydrogenase, propanol-preferring: J2J99_06315, J2J99_26370.
(2-Naphthyl)methanol => 2-Naphthaldehyde. (2-Naphthyl)methanol + NAD+ <=> 2-Naphthaldehyde + NADH + H+ (R06927, EC 1.1.1.1). Catalysed by alcohol dehydrogenase: J2J99_06315; S-(hydroxymethyl)glutathione dehydrogenase / alcohol dehydrogenase: J2J99_23690; alcohol dehydrogenase, propanol-preferring: J2J99_06315, J2J99_26370.

Name of this pathway: Naphthalene degradation - Rhizobium binae
KEGG pathway rbq00626
Class: Metabolism > Xenobiotics biodegradation and metabolism
